Organism: Candidatus Methanoperedenaceae archaeon GB37, genome GCA_905171695.1 (Euryarchaeota); 15 of 20 orthologous groups of one pathway present.

- PurF, Glutamine phosphoribosylpyrophosphate amidotransferase (COG0034; EC 2.4.2.14): AIOGIFDO_00474 (CAD7768978.1, 481 aa)
  5-phospho-beta-D-ribosylamine + L-glutamate + diphosphate = 5-phospho-alpha-D-ribose 1-diphosphate + L-glutamine + H2O
- PurD, Phosphoribosylamine-glycine ligase (COG0151; EC 6.3.4.13): AIOGIFDO_01235 (CAD7772443.1, 436 aa)
  5-phospho-beta-D-ribosylamine + glycine + ATP = N(1)-(5-phospho-beta-D-ribosyl)glycinamide + ADP + phosphate + H(+)
- PurN, Folate-dependent phosphoribosylglycinamide formyltransferase (COG0299; EC 2.1.2.2): AIOGIFDO_01804 (CAD7775574.1, 201 aa)
  N(1)-(5-phospho-beta-D-ribosyl)glycinamide + (6R)-10-formyltetrahydrofolate = N(2)-formyl-N(1)-(5-phospho-beta-D-ribosyl)glycinamide + (6S)-5,6,7,8-tetrahydrofolate + H(+)
- PurL1, Phosphoribosylformylglycinamidine (FGAM) synthase, synthetase domain (COG0046; EC 6.3.5.3): AIOGIFDO_02099 (CAD7777222.1, 701 aa)
  N(2)-formyl-N(1)-(5-phospho-beta-D-ribosyl)glycinamide + L-glutamine + ATP + H2O = 2-formamido-N(1)-(5-O-phospho-beta-D-ribosyl)acetamidine + L-glutamate + ADP + phosphate + H(+)
- PurL2, Phosphoribosylformylglycinamidine (FGAM) synthase, glutamine amidotransferase domain (COG0047; EC 6.3.5.3): AIOGIFDO_00882 (CAD7770727.1, 238 aa)
  N(2)-formyl-N(1)-(5-phospho-beta-D-ribosyl)glycinamide + L-glutamine + ATP + H2O = 2-formamido-N(1)-(5-O-phospho-beta-D-ribosyl)acetamidine + L-glutamate + ADP + phosphate + H(+)
- PurS, Phosphoribosylformylglycinamidine (FGAM) synthase, PurS subunit (COG1828; EC 6.3.5.3): AIOGIFDO_00883 (CAD7770731.1, 82 aa)
  N(2)-formyl-N(1)-(5-phospho-beta-D-ribosyl)glycinamide + L-glutamine + ATP + H2O = 2-formamido-N(1)-(5-O-phospho-beta-D-ribosyl)acetamidine + L-glutamate + ADP + phosphate + H(+)
- PurM, Phosphoribosylaminoimidazole (AIR) synthetase (COG0150; EC 6.3.3.1): AIOGIFDO_00089 (CAD7768069.1, 332 aa)
  2-formamido-N(1)-(5-O-phospho-beta-D-ribosyl)acetamidine + ATP = 5-amino-1-(5-phospho-beta-D-ribosyl)imidazole + ADP + phosphate + H(+)
- PurE, Phosphoribosylcarboxyaminoimidazole (NCAIR) mutase (COG0041; EC 5.4.99.18): AIOGIFDO_00487 (CAD7769031.1, 143 aa)
  5-carboxyamino-1-(5-phospho-D-ribosyl)imidazole + H(+) = 5-amino-1-(5-phospho-D-ribosyl)imidazole-4-carboxylate
- PurC, Phosphoribosylaminoimidazole-succinocarboxamide (SAICAR) synthase (COG0152; EC 6.3.2.6): AIOGIFDO_02035 (CAD7776874.1, 237 aa)
  5-amino-1-(5-phospho-D-ribosyl)imidazole-4-carboxylate + L-aspartate + ATP = (2S)-2-[5-amino-1-(5-phospho-beta-D-ribosyl)imidazole-4-carboxamido]succinate + ADP + phosphate + 2 H(+)
- PurB, Adenylosuccinate lyase (COG0015; EC 4.3.2.2): AIOGIFDO_00506 (CAD7769085.1, 453 aa)
  (1) N(6)-(1,2-dicarboxyethyl)-AMP = fumarate + AMP. (2) (2S)-2-[5-amino-1-(5-phospho-beta-D-ribosyl)imidazole-4-carboxamido]succinate = 5-amino-1-(5-phospho-beta-D-ribosyl)imidazole-4-carboxamide + fumarate
- PurH, Phosphoribosylaminoimidazolecarboxamide formyltransferase (AICAR transformylase) (COG0138; EC 2.1.2.3): AIOGIFDO_00889 (CAD7770755.1, 544 aa)
  (6R)-10-formyltetrahydrofolate + 5-amino-1-(5-phospho-beta-D-ribosyl)imidazole-4-carboxamide = 5-formamido-1-(5-phospho-D-ribosyl)imidazole-4-carboxamide + (6S)-5,6,7,8-tetrahydrofolate
- PurP, Phosphoribosylaminoimidazolecarboxamide-formate ligase (FAICAR synthetase) (COG1759; EC 6.3.4.23): AIOGIFDO_00679 (CAD7769768.1, 356 aa), AIOGIFDO_01041 (CAD7771481.1, 381 aa)
  5-amino-1-(5-phospho-beta-D-ribosyl)imidazole-4-carboxamide + formate + ATP = 5-formamido-1-(5-phospho-D-ribosyl)imidazole-4-carboxamide + ADP + phosphate
- PurA, Adenylosuccinate synthase (COG0104; EC 6.3.4.4): AIOGIFDO_00146 (CAD7768193.1, 429 aa)
  IMP + L-aspartate + GTP = N(6)-(1,2-dicarboxyethyl)-AMP + GDP + phosphate + 2 H(+)
- GuaA1, GMP synthase, glutamine amidotransferase domain (COG0518; EC 6.3.5.2): AIOGIFDO_01888 (CAD7776085.1, 189 aa)
  XMP + L-glutamine + ATP + H2O = GMP + L-glutamate + AMP + diphosphate + 2 H(+)
- GuaA2, GMP synthase, PP-ATPase domain/subunit (COG0519; EC 6.3.5.2): AIOGIFDO_02085 (CAD7777144.1, 304 aa)
  XMP + L-glutamine + ATP + H2O = GMP + L-glutamate + AMP + diphosphate + 2 H(+)
Not found in this genome: PurT (COG0027), PurU (COG0788), PurK (COG0026), PurO (COG3363), GuaB (COG0516)

Pathway or system: Purine biosynthesis.
